D-tagatose 6-phosphate degradation in Acidisarcina polymorpha

Class: Carbohydrate metabolism. Proteins placed by automatic annotation (unreviewed entries).

Sub-pathway: D-glyceraldehyde 3-phosphate and glycerone phosphate from D-tagatose 6-phosphate
Step 2 of 2: tagatose-bisphosphate aldolase (EC 4.1.2.40). Genes: ACPOL_1490 (A0A2Z5FWP8)
  D-tagatofuranose 1,6-bisphosphate = D-glyceraldehyde 3-phosphate + dihydroxyacetone phosphate [RHEA:22948]
